EMBL GEMs Paenibacillus catalpae CGMCC 1 10784: genome-scale metabolic model of Paenibacillus catalpae CGMCC 1 10784
Built automatically with CarveMe from the RefSeq genome (Machado et al. 2018, PMID 30192979).

The model has 1692 reactions, 1206 metabolites and 953 genes. Metabolites by compartment: cytosol 831, extracellular space 192, periplasm 183.
The model file names no subsystems; reactions are grouped by the subsystem or pathway that their identifiers have in BiGG, VMH, KEGG or MetaCyc, so a group may be only a fragment of its pathway.

Subsystems (reactions, genes):
- Exchange and demand reactions: 194, 0
- Transport, Inner Membrane: 119, 71
- Glycerophospholipid metabolism: 110, 17
- Cofactor and Prosthetic Group Biosynthesis: 109, 105
- Alternate Carbon Metabolism: 106, 105
- Nucleotide Salvage Pathway: 105, 60
- Cell Envelope Biosynthesis: 105, 55
- Transport: 104, 146
- Transport, Outer Membrane Porin: 73, 2
- Membrane Lipid Metabolism: 35, 17
- Transport, extracellular: 32, 24
- Arginine and proline metabolism: 30, 34
- Amino acids and related molecules: 23, 20
- Purine and Pyrimidine Biosynthesis: 23, 23
- Methionine Metabolism: 22, 19
- Glycolysis / Gluconeogenesis: 22, 38
- Inorganic Ion Transport and Metabolism: 22, 16
- Reactions with no subsystem: 22, 18
- Tyrosine, Tryptophan, and Phenylalanine Metabolism: 21, 29
- Valine, leucine, and isoleucine metabolism: 19, 18
- Transport, Outer Membrane: 14, 2
- Nucleotides and nucleic acids: 13, 9
- Cysteine Metabolism: 13, 20
- Threonine and Lysine Metabolism: 13, 16
- Citric Acid Cycle: 12, 15
- Oxidative Phosphorylation: 12, 20
- Pentose phosphate pathway: 12, 15
- Carbohydrates and related molecules: 11, 11
- Amino Acid Metabolism: 10, 7
- Murein Recycling: 10, 8
- Nitrogen metabolism: 9, 4
- Histidine metabolism: 9, 12
- Membrane Metabolism: 9, 1
- PHAs Metabolism: 8, 1
- Folate Metabolism: 8, 7
- Vitamins and Cofactor Biosynthesis: 8, 6
- Glycine and Serine Metabolism: 8, 11
- Lipids: 7, 7
- Alanine and Aspartate Metabolism: 7, 13
- Valine, leucine and isoleucine degradation: 7, 6
- Fatty Acid Metabolism: 7, 0
- Murein Biosynthesis: 7, 4
- Aromatic Compounds Degradation, B Ketoadipate pathway: 6, 4
- Phosphate and sulfur: 6, 3
- Mannan Metabolism: 6, 2
- Xylan Metabolism: 6, 4
- Pyruvate metabolism: 5, 4
- Fatty acid synthesis: 5, 2
- Glutamate metabolism: 5, 10
- Glyoxylate and dicarboxylate metabolism: 5, 4
- NAD Metabolism: 5, 4
- 4 hydroxyphenylacetate catabolism: 4, 2
- Methylglyoxal Metabolism: 4, 7
- Pyrimidine metabolism: 4, 3
- Galactose metabolism: 4, 3
- Anaplerotic Reactions: 4, 5
- Lipopolysaccharide Biosynthesis / Recycling: 4, 0
- Glycolysis: 3, 1
- Fatty Acid Degradation: 3, 4
- Butanoate metabolism: 3, 2
- Lysine biosynthesis: 3, 2
- Nucleotide Metabolism: 3, 3
- Glycerolipid metabolism: 3, 6
- Sulfur metabolism: 3, 3
- Purine metabolism: 3, 4
- Pyrimidine catabolism: 3, 2
- Fatty acid activation: 3, 1
- Membrane bioenergetics: 3, 4
- Central Metabolism: 3, 4
- Glyoxylate Metabolism: 3, 3
- Tyrosine metabolism: 2, 1
- Nucleotides: 2, 4
- Coenzymes and prosthetic groups: 2, 2
- Tryptophan metabolism: 2, 6
- Respiratory chain: 2, 0
- Starch and sucrose metabolism: 2, 3
- Aromatic Compound degradation: 2, 0
- Aromatic Compounds Degradation, Toluene Pathway: 2, 1
- Folate biosynthesis: 2, 2
- Riboflavin metabolism: 2, 3
- Energy Metabolism: 2, 0
- Glucan Metabolism: 2, 3
- Laminarine Metabolism: 2, 3
- ATP-driven transport: 2, 4
- Biomass and maintenance functions: 2, 4
- TCA cycle: 2, 3
- Gluconeogenesis: 2, 0
- Urea cycle and metabolism of amino groups: 1, 1
- Pentose and glucuronate interconversions: 1, 1
- Carbohydrate Metabolism: 1, 0
- Vitamins & Cofactor Biosynthesis: 1, 2
- Propanoate metabolism: 1, 1
- Purine metabolism (De novo): 1, 2
- ROS Detoxification: 1, 0
- Alternate Carbon and Nitrogen source, Amines and Polyamines Metabolism: 1, 1
- Other Amino Acid Metabolism: 1, 1
- UTP/CTP de novo Synthesis: 1, 1
- Fructose and mannose metabolism: 1, 2
- Glycine, serine and threonine metabolism: 1, 0
- One carbon pool by folate: 1, 0
- Calvin cycle/Pentose phosphate pathway: 1, 0
- Glutathione metabolism: 1, 1
- Fatty acid elongation: 1, 2
- 1 2 Propanediol Catabolism: 1, 1
- Inositol Metabolism: 1, 1
- Nicotinate and nicotinamide metabolism: 1, 1
- Nitrite metabolism: 1, 1
- Photorespiration/Glyoxylate Degredation: 1, 1
- Aromatic Acid Breakdown: 1, 1
- Respiration: 1, 1
- Redox Metabolism: 1, 1
- Raffinose Metabolism: 1, 2
- Alternate Carbon source: 1, 2
- PEP-dependent transporter: 1, 0
- Glycogen and sucrose metabolism: 1, 0
- SUCC transport: 1, 1
- Photosynthesis: 1, 0
- Lipopolysaccharide biosynthesis: 1, 1
- Cofactor and Prosthetic Group Metabolism: 1, 4
- Glycine, serine, alanine, and threonine metabolism: 1, 0
- Aminosugar metabolism: 1, 1
- UREA CYCLE: 1, 3
- Transport, ABC system: 1, 5

Biomass reaction Biomass reaction: 0.000215957 10-Formyltetrahydrofolate + 0.497466 L-Alanine + 0.000215957 S-Adenosyl-L-methionine + 0.286451 L-Arginine + 0.233442 L-Asparagine + 0.233442 L-Aspartate + 52.4155 ATP + 0.00504062 Calcium + 0.00504062 Chloride + 0.000557809 Coenzyme A + 9.68419e-05 Co2+ + 0.129292 CTP + 0.000686609 Cu2+ + 0.0886878 L-Cysteine + 0.0253397 DATP + 0.0261638 DCTP + 0.0261638 DGTP + 0.0253397 DTTP + 0.000215957 Flavin adenine dinucleotide oxidized + 0.00650293 Fe2+ + 0.00756142 Fe3+ + 0.254849 L-Glutamine + 0.254849 L-Glutamate + 0.59329 Glycine + 0.208303 GTP + 47.0666 H2O + 0.0917461 L-Histidine + 0.281354 L-Isoleucine + 0.189029 Potassium + 0.436303 L-Leucine + 0.332324 L-Lysine + 0.148832 L-Methionine + 0.00840103 Magnesium + 0.000215957 5,10-Methylenetetrahydrofolate + 0.000669178 Mn2+ + 9.68419e-05 Menaquinol 8 + 0.00177318 Nicotinamide adenine dinucleotide + 0.000432883 Nicotinamide adenine dinucleotide phosphate + 0.179414 L-Phenylalanine + 0.214074 L-Proline + 0.000215957 Pyridoxal 5'-phosphate + 0.000215957 Riboflavin + 0.208977 L-Serine + 0.004201 Sulfate + 0.000215957 5,6,7,8-Tetrahydrofolate + 0.000215957 Thiamine diphosphate + 0.245675 L-Threonine + 0.0550478 L-Tryptophan + 0.133541 L-Tyrosine + 0.0968419 Undecaprenyl-diphospho-N-acetylmuramoyl-(N-acetylglucosamine)-L-ala-D-glu-meso-2,6-diaminopimeloyl-D-ala-D-ala + 0.139553 UTP + 0.409798 L-Valine + 0.000330231 Zinc => 52.2462 ADP + 52.2462 H+ + 52.242 Phosphate + 0.749462 Diphosphate